A KEGG organism pathway
Organism: Candidatus Odinarchaeum yellowstonii (Prokaryotes > Archaea > Odinarchaeota > Odinarchaeum)
Derived from the reference map by orthology, which does not show that the pathway is active here.
Only part of this genome's gene assignments is listed here.

Reactions:
  Acetyl-CoA + Oxaloacetate <=> Citrate. Citrate + CoA <=> Acetyl-CoA + H2O + Oxaloacetate (R00351, EC 2.3.3.5). Catalysed by 2-methylcitrate synthase: OdinLCB4_005335.

The pathway described above: Citrate cycle (TCA cycle) - Candidatus Odinarchaeum yellowstonii
KEGG pathway oyw00020
Class: Metabolism > Carbohydrate metabolism

The citrate cycle (TCA cycle, Krebs cycle) is an important aerobic pathway for the final steps of the oxidation of carbohydrates and fatty acids. The cycle starts with acetyl-CoA, the activated form of acetate, derived from glycolysis and pyruvate oxidation for carbohydrates and from beta oxidation of fatty acids. The two-carbon acetyl group in acetyl-CoA is transferred to the four-carbon compound of oxaloacetate to form the six-carbon compound of citrate. In a series of reactions two carbons in citrate are oxidized to CO2 and the reaction pathway supplies NADH for use in the oxidative phosphorylation and other metabolic processes. The pathway also supplies important precursor metabolites including 2-oxoglutarate. At the end of the cycle the remaining four-carbon part is transformed back to oxaloacetate. According to the genome sequence data, many organisms seem to lack genes for the full cycle, but contain genes for specific segments.
